Lysine metabolism in Blautia luti ERR1022379
Subsystem of AGORA2 Blautia luti ERR1022379, a genome-scale metabolic model of Blautia luti ERR1022379, version 2.01. It holds 6 reactions and 8 genes.

- LL-2,6-Diaminoheptanedioate + 2-Oxoglutarate <=> L-glutamate + Water + proton + 2,3,4,5-Tetrahydrodipicolinate in the cytosol. L,L-diaminopimelate aminotransferase (EC 2.6.1.83), encoded by ERR1022379.contigs.RAST.CDS.1096.
- 2-Oxoglutarate + N-Succinyl-LL-2,6-diaminoheptanedioate <=> L-glutamate + N-Succinyl-2-L-amino-6-oxoheptanedioate in the cytosol. succinyldiaminopimelate transaminase (EC 2.6.1.17), encoded by ERR1022379.contigs.RAST.CDS.777.
- LL-2,6-Diaminoheptanedioate <=> meso-2,6-Diaminoheptanedioate in the cytosol. diaminopimelate epimerase (EC 5.1.1.7), encoded by ERR1022379.contigs.RAST.CDS.3057 or ERR1022379.contigs.RAST.CDS.1556.
- meso-2,6-Diaminoheptanedioate + proton => Carbon dioxide + L-lysine in the cytosol. diaminopimelate decarboxylase (EC 4.1.1.20), encoded by ERR1022379.contigs.RAST.CDS.3437 or ERR1022379.contigs.RAST.CDS.1163.
- proton + L-lysine => 1,5-Diaminopentane + Carbon dioxide in the cytosol. lysine decarboxylase (EC 4.1.1.18), encoded by ERR1022379.contigs.RAST.CDS.3982 or ERR1022379.contigs.RAST.CDS.3851.
- L-2-Amino-6-oxopimelate => Water + proton + 2,3,4,5-Tetrahydrodipicolinate in the cytosol. L-2-Amino-6-oxopimelate conversion to 2,3,4,5-Tetrahydrodipicolinate (spontaneous), no gene assigned.

Genes: ERR1022379.contigs.RAST.CDS.1096, ERR1022379.contigs.RAST.CDS.3437, ERR1022379.contigs.RAST.CDS.1163, ERR1022379.contigs.RAST.CDS.3057, ERR1022379.contigs.RAST.CDS.1556, ERR1022379.contigs.RAST.CDS.3982, ERR1022379.contigs.RAST.CDS.3851, ERR1022379.contigs.RAST.CDS.777